Organism: Thermothelomyces thermophilus ATCC 42464. Proteins placed by automatic annotation (unreviewed entries).

Member: galactokinase (EC 2.7.1.6). Genes: MYCTH_2299590 (G2Q6M6)
  alpha-D-galactose + ATP = alpha-D-galactose 1-phosphate + ADP + H(+) [RHEA:13553]
Member: UDP-glucose--hexose-1-phosphate uridylyltransferase (EC 2.7.7.12). Genes: MYCTH_2120854 (G2QLT3)
  alpha-D-galactose 1-phosphate + UDP-alpha-D-glucose = alpha-D-glucose 1-phosphate + UDP-alpha-D-galactose [RHEA:13989]
Member: UDP-glucose 4-epimerase (EC 5.1.3.2). Genes: MYCTH_2310252 (G2QL92)
  UDP-alpha-D-glucose = UDP-alpha-D-galactose [RHEA:22168]

Pathway: galactose metabolism (carbohydrate metabolism) in Thermothelomyces thermophilus ATCC 42464.
